# Arabinogalactan biosynthesis - Mycobacterium - Nostocoides sp. HKS02
KEGG pathway teh00572
Organism: Nostocoides sp. HKS02 (Prokaryotes > Bacteria > Actinomycetota > Nostocoides)
Genes are placed on KEGG's reference pathway by orthology. The organism may not use every step.
Class: Metabolism > Glycan biosynthesis and metabolism

## Galactofuranan biosynthesis, decaprenyl phosphate + UDP-GlcNAc (+ dTDP-Rha/UDP-Galf) => GL-5 (module M00888, complete in this genome)
Step 1: Decaprenol phosphate + UDP-N-acetyl-D-glucosamine => GlcNAc-pyrophosphoryldecaprenol. UDP-N-acetyl-D-glucosamine + Decaprenol phosphate <=> UMP + GlcNAc-pyrophosphoryldecaprenol (R12075, EC 2.7.8.35). Catalysed by UDP-GlcNAc:undecaprenyl-phosphate/decaprenyl-phosphate GlcNAc-1-phosphate transferase: GKE56_08515.
Step 2: GlcNAc-pyrophosphoryldecaprenol + dTDP-L-rhamnose => Rhamnosyl-N-acetyl-glucosaminyl-decaprenyl diphosphate. dTDP-L-rhamnose + GlcNAc-pyrophosphoryldecaprenol <=> dTDP + Rhamnosyl-N-acetyl-glucosaminyl-decaprenyl diphosphate (R12077, EC 2.4.1.289). Catalysed by N-acetylglucosaminyl-diphospho-decaprenol L-rhamnosyltransferase: GKE56_08720.
Step 3: Rhamnosyl-N-acetyl-glucosaminyl-decaprenyl diphosphate + UDP-alpha-D-galactofuranose => Glycolipid 3. UDP-alpha-D-galactofuranose + Rhamnosyl-N-acetyl-glucosaminyl-decaprenyl diphosphate <=> UDP + Glycolipid 3 (R12078, EC 2.4.1.287). Catalysed by rhamnopyranosyl-N-acetylglucosaminyl-diphospho-decaprenol beta-1,3/1,4-galactofuranosyltransferase: GKE56_00660.
Step 4: Glycolipid 3 => Glycolipid 4. UDP-alpha-D-galactofuranose + Glycolipid 3 <=> UDP + Glycolipid 4 (R12079, EC 2.4.1.287). Catalysed by rhamnopyranosyl-N-acetylglucosaminyl-diphospho-decaprenol beta-1,3/1,4-galactofuranosyltransferase: GKE56_00660.
Step 5: Glycolipid 4 => Glycolipid 5. UDP-alpha-D-galactofuranose + Glycolipid 4 <=> UDP + Glycolipid 5 (R12080, EC 2.4.1.288). Catalysed by galactofuranosylgalactofuranosylrhamnosyl-N-acetylglucosaminyl-diphospho-decaprenol beta-1,5/1,6-galactofuranosyltransferase: GKE56_00665, GKE56_00710.

## Modules complete in this genome
* Galactofuranan biosynthesis, decaprenyl phosphate + UDP-GlcNAc (+ dTDP-Rha/UDP-Galf) => GL-5 (M00888)
